Vitamin B12 metabolism in Haemonchus contortus
Subsystem of Haecon_GEMv04 (haecon-GEM), a genome-scale metabolic model of Haemonchus contortus. It holds 4 reactions and 2 genes.

1. MAR08613
   2 aquacob(III)alamin + NADH => 2 cob(II)alamin + H+ + 2 H2O + NAD+  (cytosol)

2. Methionine Synthase, EC 2.1.1.13
   cob(II)alamin + SAM => SAH + Methylcobalamin  (cytosol)
   Evidence: PMID 10377254

3. ATP:cob(I)alamin Co-beta-adenosyltransferase, EC 2.5.1.17
   cob(II)alamin + NADH <=> cob(I)alamin + H+ + NAD+  (mitochondria)
   Genes: V3C99_001528 or V3C99_012774

4. ATP:cob(I)alamin Co-beta-adenosyltransferase, EC 2.5.1.17
   ATP + cob(I)alamin + H+ <=> cobamide-coenzyme + triphosphate  (mitochondria)
   Genes: V3C99_001528 or V3C99_012774